Pentose phosphate pathway in Puma concolor

Class: Carbohydrate degradation. Proteins placed by automatic annotation (unreviewed entries).

Sub-pathway: D-ribose 5-phosphate from D-ribulose 5-phosphate (non-oxidative stage)
Step 1 of 1: ribose-5-phosphate isomerase (EC 5.3.1.6). Genes: RPIA (A0A6P6I463)
  aldehydo-D-ribose 5-phosphate = D-ribulose 5-phosphate [RHEA:14657]

Sub-pathway: D-ribulose 5-phosphate from D-glucose 6-phosphate (oxidative stage)
Step 1 of 3: glucose-6-phosphate dehydrogenase (NADP(+)) (EC 1.1.1.49); glucose-6-phosphate dehydrogenase [NAD(P)(+)] (EC 1.1.1.363). Genes: G6PD (A0A6P6IPG3)
  D-glucose 6-phosphate + NADP(+) = 6-phospho-D-glucono-1,5-lactone + NADPH + H(+) [RHEA:15841]
Step 2 of 3: 6-phosphogluconolactonase (EC 3.1.1.31); glucose-6-phosphate dehydrogenase (NADP(+)) (EC 1.1.1.49); glucose-6-phosphate dehydrogenase [NAD(P)(+)] (EC 1.1.1.363); glucose 1-dehydrogenase [NAD(P)(+)] (EC 1.1.1.47). Genes: H6PD (A0A6P6GXL2)
  6-phospho-D-glucono-1,5-lactone + H2O = 6-phospho-D-gluconate + H(+) [RHEA:12556]
  D-glucose 6-phosphate + NADP(+) = 6-phospho-D-glucono-1,5-lactone + NADPH + H(+) [RHEA:15841]
  D-glucose 6-phosphate + NAD(+) = 6-phospho-D-glucono-1,5-lactone + NADH + H(+) [RHEA:38215]
  D-glucosamine 6-phosphate + NADP(+) = 2-amino-2-deoxy-6-phospho-D-glucono-1,5-lactone + NADPH + 2 H(+) [RHEA:62088]
  D-galactose 6-phosphate + NADP(+) = 6-phospho-D-galactono-1,5-lactone + NADPH + H(+) [RHEA:62072]
  D-glucose 6-sulfate + NADP(+) = 6-sulfo-D-glucono-1,5-lactone + NADPH + H(+) [RHEA:62080]
  D-glucose + NADP(+) = D-glucono-1,5-lactone + NADPH + H(+) [RHEA:14405]
  D-glucose + NAD(+) = D-glucono-1,5-lactone + NADH + H(+) [RHEA:14293]
  2-deoxy-D-glucose 6-phosphate + NAD(+) = 2-deoxy-6-phospho-D-glucono-1,5-lactone + NADH + H(+) [RHEA:62064]
  D-galactose 6-phosphate + NAD(+) = 6-phospho-D-galactono-1,5-lactone + NADH + H(+) [RHEA:62076]
  2-deoxy-D-glucose 6-phosphate + NADP(+) = 2-deoxy-6-phospho-D-glucono-1,5-lactone + NADPH + H(+) [RHEA:62068]
Step 3 of 3: phosphogluconate dehydrogenase (NADP(+)-dependent, decarboxylating) (EC 1.1.1.44). Genes: PGD (A0A6P6IGW6)
  6-phospho-D-gluconate + NADP(+) = D-ribulose 5-phosphate + CO2 + NADPH [RHEA:10116]
